ecModel (Yeast-Species-GEMs, ec_Naumovozyma_castellii_GEM): Peroxisome
Organism: Naumovozyma castellii
117 reactions and 21 genes.

1. acetyl-CoA C-acyltransferase (palmitoyl-CoA) (r_0100), EC 2.3.1.16
   3-oxooctadecanoyl-CoA + CoA => acetyl-CoA + palmitoyl-CoA  (peroxisome)
   Genes: POT1

2. carnitine O-acetyltransferase (r_0253), EC 2.3.1.7
   (R)-carnitine + acetyl-CoA => CoA + O-acetylcarnitine  (peroxisome)
   Genes: CAT2

3. acyl-CoA oxidase (hexadecanoyl-CoA) (r_0123), EC 1.3.3.6
   oxygen + palmitoyl-CoA => hexadec-2-enoyl-CoA + hydrogen peroxide  (peroxisome)
   Genes: POX1

4. fatty-acid--CoA ligase (hexadecanoate) (reversible) (r_0402_REV), EC 6.2.1.3
   AMP + diphosphate + palmitoyl-CoA => ATP + CoA + palmitate  (peroxisome)
   Genes: FAA2

5. fatty-acid--CoA ligase (hexadecanoate) (r_0402), EC 6.2.1.3
   ATP + CoA + palmitate => AMP + diphosphate + palmitoyl-CoA  (peroxisome)
   Genes: FAA2

6. acetyl-CoA C-acyltransferase (tetracosanoyl-CoA) (r_0101), EC 2.3.1.16
   3-oxohexacosanoyl-CoA + CoA => acetyl-CoA + tetracosanoyl-CoA  (peroxisome)
   Genes: POT1

7. acyl-CoA oxidase (tetracosanoyl-CoA) (r_2241), EC 1.3.3.6
   oxygen + tetracosanoyl-CoA => hydrogen peroxide + trans-tetracos-2-enoyl-CoA  (peroxisome)
   Genes: POX1

8. acetyl-CoA C-acyltransferase (myristoyl-CoA) (r_0102), EC 2.3.1.16
   3-oxopalmitoyl-CoA + CoA => acetyl-CoA + myristoyl-CoA  (peroxisome)
   Genes: POT1

9. acyl-CoA oxidase (tetradecanoyl-CoA) (r_0125), EC 1.3.3.6
   myristoyl-CoA + oxygen => hydrogen peroxide + trans-tetradec-2-enoyl-CoA  (peroxisome)
   Genes: POX1

10. fatty-acid--CoA ligase (tetradecanoate) (reversible) (r_0412_REV), EC 6.2.1.3
   AMP + diphosphate + myristoyl-CoA => ATP + CoA + myristate  (peroxisome)
   Genes: FAA2

11. fatty-acid--CoA ligase (tetradecanoate) (r_0412), EC 6.2.1.3
   ATP + CoA + myristate => AMP + diphosphate + myristoyl-CoA  (peroxisome)
   Genes: FAA2

12. acetyl-CoA C-acyltransferase (lauroyl-CoA) (r_0105), EC 2.3.1.16
   3-oxotetradecanoyl-CoA + CoA => acetyl-CoA + lauroyl-CoA  (peroxisome)
   Genes: POT1

13. acyl-CoA oxidase (dodecanoyl-CoA) (r_0121), EC 1.3.3.6
   lauroyl-CoA + oxygen => hydrogen peroxide + trans-dodec-2-enoyl-CoA  (peroxisome)
   Genes: POX1

14. fatty-acid--CoA ligase (dodecanoate) (reversible) (r_0400_REV), EC 6.2.1.3
   AMP + diphosphate + lauroyl-CoA => ATP + CoA + laurate  (peroxisome)
   Genes: FAA2

15. fatty-acid--CoA ligase (dodecanoate) (r_0400), EC 6.2.1.3
   ATP + CoA + laurate => AMP + diphosphate + lauroyl-CoA  (peroxisome)
   Genes: FAA2

16. acetyl-CoA C-acyltransferase (octanoyl-CoA) (r_0106), EC 2.3.1.16
   3-oxodecanoyl-CoA + CoA => acetyl-CoA + octanoyl-CoA  (peroxisome)
   Genes: POT1

17. acyl-CoA oxidase (octanoyl-CoA) (r_2238), EC 1.3.3.6
   octanoyl-CoA + oxygen => hydrogen peroxide + trans-oct-2-enoyl-CoA  (peroxisome)
   Genes: POX1

18. fatty-acid--CoA ligase (octanoate) (reversible) (r_0410_REV), EC 6.2.1.3
   AMP + diphosphate + octanoyl-CoA => ATP + CoA + octanoate  (peroxisome)
   Genes: FAA2

19. fatty-acid--CoA ligase (octanoate) (r_0410), EC 6.2.1.3
   ATP + CoA + octanoate => AMP + diphosphate + octanoyl-CoA  (peroxisome)
   Genes: FAA2

20. acetyl-CoA C-acyltransferase (decanoyl-CoA) (r_0107), EC 2.3.1.16
   3-oxolauroyl-CoA + CoA => acetyl-CoA + decanoyl-CoA  (peroxisome)
   Genes: POT1

21. acyl-CoA oxidase (decanoyl-CoA) (r_0120), EC 1.3.3.6
   decanoyl-CoA + oxygen => hydrogen peroxide + trans-dec-2-enoyl-CoA  (peroxisome)
   Genes: POX1

22. fatty-acid--CoA ligase (decanoate) (reversible) (r_0399_REV), EC 6.2.1.3
   AMP + decanoyl-CoA + diphosphate => ATP + CoA + decanoate  (peroxisome)
   Genes: FAA2

23. fatty-acid--CoA ligase (decanoate) (r_0399), EC 6.2.1.3
   ATP + CoA + decanoate => AMP + decanoyl-CoA + diphosphate  (peroxisome)
   Genes: FAA2

24. alanine glyoxylate aminotransferase (r_0156), EC 2.6.1.44
   glyoxylate + L-alanine => L-glycine + pyruvate  (cytoplasm)
   Genes: AGX1

25. carnitine O-acetyltransferase (r_0252), EC 2.3.1.7
   (R)-carnitine + acetyl-CoA => CoA + O-acetylcarnitine  (cytoplasm)
   Genes: YAT1 or YAT2

26. carnitine O-acetyltransferase (r_0254), EC 2.3.1.7
   CoA + O-acetylcarnitine => (R)-carnitine + acetyl-CoA  (mitochondrion)
   Genes: CAT2

27. catalase (r_0255), EC 1.11.1.6
   2 hydrogen peroxide => 2 H2O + oxygen  (cytoplasm)
   Genes: CTT1

28. NAD diphosphatase (r_0764), EC 3.6.1.22
   H2O + NAD => AMP + 2 H+ + NMN  (peroxisome)
   Genes: NPY1

29. acetyl-CoA C-acyltransferase (acetyl-CoA) (r_2283), EC 2.3.1.16
   CoA + acetoacetyl-CoA => 2 acetyl-CoA  (peroxisome)
   Genes: POT1

30. acetyl-CoA C-acyltransferase (butanoyl-CoA) (r_2284), EC 2.3.1.16
   CoA + 3-oxohexanoyl-CoA => acetyl-CoA + butanoyl-CoA  (peroxisome)
   Genes: POT1

31. acyl-CoA oxidase (butanoyl-CoA) (r_2236), EC 1.3.3.6
   oxygen + butanoyl-CoA => hydrogen peroxide + but-2-enoyl-CoA  (peroxisome)
   Genes: POX1

32. acetyl-CoA C-acyltransferase (hexanoyl-CoA) (r_2285), EC 2.3.1.16
   CoA + 3-oxooctanoyl-CoA => acetyl-CoA + hexanoyl-CoA  (peroxisome)
   Genes: POT1

33. acyl-CoA oxidase (hexanoyl-CoA) (r_2237), EC 1.3.3.6
   oxygen + hexanoyl-CoA => hydrogen peroxide + trans-hex-2-enoyl-CoA  (peroxisome)
   Genes: POX1

34. acetyl-CoA C-acyltransferase (stearoyl-CoA) (r_2286), EC 2.3.1.16
   CoA + 3-oxoicosanoyl-CoA => acetyl-CoA + stearoyl-CoA  (peroxisome)
   Genes: POT1

35. acyl-CoA oxidase (octadecanoyl-CoA) (r_0124), EC 1.3.3.6
   oxygen + stearoyl-CoA => hydrogen peroxide + trans-octadec-2-enoyl-CoA  (peroxisome)
   Genes: POX1

36. fatty-acid--CoA ligase (octadecanoate), peroxisome (reversible) (r_2207_REV), EC 6.2.1.3
   AMP + diphosphate + stearoyl-CoA => ATP + CoA + stearate  (peroxisome)
   Genes: FAA2

37. fatty-acid--CoA ligase (octadecanoate), peroxisome (r_2207), EC 6.2.1.3
   ATP + CoA + stearate => AMP + diphosphate + stearoyl-CoA  (peroxisome)
   Genes: FAA2

38. acetyl-CoA C-acyltransferase (icosanoyl-CoA) (r_2287), EC 2.3.1.16
   CoA + 3-oxodocosanoyl-CoA => acetyl-CoA + icosanoyl-CoA  (peroxisome)
   Genes: POT1

39. acyl-CoA oxidase (icosanoyl-CoA) (r_2239), EC 1.3.3.6
   oxygen + icosanoyl-CoA => hydrogen peroxide + trans-icos-2-enoyl-CoA  (peroxisome)
   Genes: POX1

40. acetyl-CoA C-acyltransferase (docosanoyl-CoA) (r_2288), EC 2.3.1.16
   CoA + 3-oxotetracosanoyl-CoA => acetyl-CoA + docosanoyl-CoA  (peroxisome)
   Genes: POT1

41. acyl-CoA oxidase (docosanoyl-CoA) (r_2240), EC 1.3.3.6
   oxygen + docosanoyl-CoA => hydrogen peroxide + trans-docos-2-enoyl-CoA  (peroxisome)
   Genes: POX1

42. acetyl-CoA C-acyltransferase (cis-tetradec-7-enoyl-CoA) (r_2289), EC 2.3.1.16
   CoA + 3-oxo-cis-hexadec-9-enoyl-CoA => acetyl-CoA + cis-tetradec-7-enoyl-CoA  (peroxisome)
   Genes: POT1

43. acyl-CoA oxidase (cis-tetradec-7-enoyl-CoA) (r_2243), EC 1.3.3.6
   oxygen + cis-tetradec-7-enoyl-CoA => hydrogen peroxide + trans-2,cis-7-tetradecadienoyl-CoA  (peroxisome)
   Genes: POX1

44. acetyl-CoA C-acyltransferase (cis-dodec-5-enoyl-CoA) (r_2290), EC 2.3.1.16
   CoA + 3-oxo-cis-tetradec-7-enoyl-CoA => acetyl-CoA + cis-dodec-5-enoyl-CoA  (peroxisome)
   Genes: POT1

45. acyl-CoA oxidase (cis-dodec-5-enoyl-CoA) (r_2244), EC 1.3.3.6
   oxygen + cis-dodec-5-enoyl-CoA => hydrogen peroxide + trans-2,cis-5-dodecadienoyl-CoA  (peroxisome)
   Genes: POX1

46. delta3,delta2-enoyl-CoA isomerase (trans-2,cis-5-dodecadienoyl-CoA) (No1) (r_2296No1)
   trans-2,cis-5-dodecadienoyl-CoA [peroxisome] + 1.0443e-06 prot_G0VE89 [cytoplasm] => trans-3,cis-5-dodecadienoyl-CoA [peroxisome]
   Genes: ECI1

47. acetyl-CoA C-acyltransferase (cis-dec-3-enoyl-CoA) (r_2291), EC 2.3.1.16
   CoA + 3-oxo-cis-dodec-5-enoyl-CoA => acetyl-CoA + cis-dec-3-enoyl-CoA  (peroxisome)
   Genes: POT1

48. delta3,delta2-enoyl-CoA isomerase (cis-dec-3-enoyl-CoA) (No1) (r_2295No1)
   cis-dec-3-enoyl-CoA [peroxisome] + 1.0443e-06 prot_G0VE89 [cytoplasm] => trans-dec-2-enoyl-CoA [peroxisome]
   Genes: ECI1

49. acetyl-CoA C-acyltransferase (cis-hexadec-7-enoyl-CoA) (r_2292), EC 2.3.1.16
   CoA + 3-oxo-cis-octadec-9-enoyl-CoA => acetyl-CoA + cis-hexadec-7-enoyl-CoA  (peroxisome)
   Genes: POT1

50. acyl-CoA oxidase (cis-hexadec-7-enoyl-CoA) (r_2246), EC 1.3.3.6
   oxygen + cis-hexadec-7-enoyl-CoA => hydrogen peroxide + trans-2,cis-7-hexadecadienoyl-CoA  (peroxisome)
   Genes: POX1

51. acetyl-CoA C-acyltransferase (cis-tetradec-5-enoyl-CoA) (r_2293), EC 2.3.1.16
   CoA + 3-oxo-cis-hexadec-7-enoyl-CoA => acetyl-CoA + cis-tetradec-5-enoyl-CoA  (peroxisome)
   Genes: POT1

52. acyl-CoA oxidase (cis-tetradec-5-enoyl-CoA) (r_2247), EC 1.3.3.6
   oxygen + cis-tetradec-5-enoyl-CoA => hydrogen peroxide + trans-2,cis-5-tetradecadienoyl-CoA  (peroxisome)
   Genes: POX1

53. delta3,delta2-enoyl-CoA isomerase (trans-2,cis-5-tetradecadienoyl-CoA) (No1) (r_2299No1)
   trans-2,cis-5-tetradecadienoyl-CoA [peroxisome] + 1.0443e-06 prot_G0VE89 [cytoplasm] => trans-3,cis-5-tetradecadienoyl-CoA [peroxisome]
   Genes: ECI1

54. acetyl-CoA C-acyltransferase (cis-dodec-3-enoyl-CoA) (r_2294), EC 2.3.1.16
   CoA + 3-oxo-cis-tetradec-5-enoyl-CoA => acetyl-CoA + cis-dodec-3-enoyl-CoA  (peroxisome)
   Genes: POT1

55. delta3,delta2-enoyl-CoA isomerase (cis-dodec-3-enoyl-CoA) (No1) (r_2298No1)
   cis-dodec-3-enoyl-CoA [peroxisome] + 1.0443e-06 prot_G0VE89 [cytoplasm] => trans-dodec-2-enoyl-CoA [peroxisome]
   Genes: ECI1

56. 2,4-dienoyl-CoA reductase (trans-2,trans-4-dodecadienoyl-CoA) (r_2303), EC 1.3.1.34
   H+ + NADPH + trans-2,trans-4-dodecadienoyl-CoA => NADP(+) + trans-dodec-3-enoyl-CoA  (peroxisome)
   Genes: SPS19

57. isocitrate dehydrogenase (NADP+), peroxisomal (r_0661), EC 1.1.1.42
   isocitrate + NADP(+) => 2-oxoglutarate + CO2 + NADPH  (peroxisome)
   Genes: IDP3

58. delta3,delta2-enoyl-CoA isomerase (trans-dodec-3-enoyl-CoA) (No1) (r_2297No1)
   trans-dodec-3-enoyl-CoA [peroxisome] + 1.0443e-06 prot_G0VE89 [cytoplasm] => trans-dodec-2-enoyl-CoA [peroxisome]
   Genes: ECI1

59. 2,4-dienoyl-CoA reductase (trans-2,trans-4-tetradecadienoyl-CoA) (r_2304), EC 1.3.1.34
   H+ + NADPH + trans-2,trans-4-tetradecadienoyl-CoA => NADP(+) + trans-tetradec-3-enoyl-CoA  (peroxisome)
   Genes: SPS19

60. delta3,delta2-enoyl-CoA isomerase (trans-tetradec-3-enoyl-CoA) (No1) (r_2300No1)
   trans-tetradec-3-enoyl-CoA [peroxisome] + 1.0443e-06 prot_G0VE89 [cytoplasm] => trans-tetradec-2-enoyl-CoA [peroxisome]
   Genes: ECI1

61. fatty acyl-CoA transport via ABC system (C12:0) (r_2219)
   ATP [cytoplasm] + H2O [cytoplasm] + lauroyl-CoA [cytoplasm] => ADP [cytoplasm] + H+ [cytoplasm] + lauroyl-CoA [peroxisome] + phosphate [cytoplasm]
   Genes: PXA2 and PXA1

62. fatty acyl-CoA transport via ABC system (C14:0) (r_2220)
   ATP [cytoplasm] + H2O [cytoplasm] + myristoyl-CoA [cytoplasm] => ADP [cytoplasm] + H+ [cytoplasm] + myristoyl-CoA [peroxisome] + phosphate [cytoplasm]
   Genes: PXA2 and PXA1

63. fatty acyl-CoA transport via ABC system (C16:0) (r_2221)
   ATP [cytoplasm] + H2O [cytoplasm] + palmitoyl-CoA [cytoplasm] => ADP [cytoplasm] + H+ [cytoplasm] + palmitoyl-CoA [peroxisome] + phosphate [cytoplasm]
   Genes: PXA2 and PXA1

64. fatty acyl-CoA transport via ABC system (C16:1) (r_2222)
   ATP [cytoplasm] + H2O [cytoplasm] + palmitoleoyl-CoA(4-) [cytoplasm] => ADP [cytoplasm] + H+ [cytoplasm] + phosphate [cytoplasm] + palmitoleoyl-CoA(4-) [peroxisome]
   Genes: PXA2 and PXA1

65. acyl-CoA oxidase (palmitoleoyl-CoA) (r_2242), EC 1.3.3.6
   oxygen + palmitoleoyl-CoA(4-) => hydrogen peroxide + trans-2,cis-9-hexadecadienoyl-CoA  (peroxisome)
   Genes: POX1

66. fatty-acid--CoA ligase (hexadecenoate), peroxisome (reversible) (r_2206_REV), EC 6.2.1.3
   AMP + diphosphate + palmitoleoyl-CoA(4-) => ATP + CoA + palmitoleate  (peroxisome)
   Genes: FAA2

67. fatty-acid--CoA ligase (hexadecenoate), peroxisome (r_2206), EC 6.2.1.3
   ATP + CoA + palmitoleate => AMP + diphosphate + palmitoleoyl-CoA(4-)  (peroxisome)
   Genes: FAA2

68. fatty acyl-CoA transport via ABC system (C18:0) (r_2223)
   ATP [cytoplasm] + H2O [cytoplasm] + stearoyl-CoA [cytoplasm] => ADP [cytoplasm] + H+ [cytoplasm] + phosphate [cytoplasm] + stearoyl-CoA [peroxisome]
   Genes: PXA2 and PXA1

69. fatty acyl-CoA transport via ABC system (C18:1) (r_2224)
   ATP [cytoplasm] + H2O [cytoplasm] + oleoyl-CoA [cytoplasm] => ADP [cytoplasm] + H+ [cytoplasm] + oleoyl-CoA [peroxisome] + phosphate [cytoplasm]
   Genes: PXA2 and PXA1

70. acyl-CoA oxidase (oleoyl-CoA) (r_2245), EC 1.3.3.6
   oleoyl-CoA + oxygen => hydrogen peroxide + trans-2,cis-9-octadecadienoyl-CoA  (peroxisome)
   Genes: POX1

71. fatty-acid--CoA ligase (octadecenoate), peroxisome (reversible) (r_2208_REV), EC 6.2.1.3
   AMP + diphosphate + oleoyl-CoA => ATP + CoA + oleate  (peroxisome)
   Genes: FAA2

72. fatty-acid--CoA ligase (octadecenoate), peroxisome (r_2208), EC 6.2.1.3
   ATP + CoA + oleate => AMP + diphosphate + oleoyl-CoA  (peroxisome)
   Genes: FAA2

73. fatty acyl-CoA transport via ABC system (C20:0) (r_2225)
   ATP [cytoplasm] + H2O [cytoplasm] + icosanoyl-CoA [cytoplasm] => ADP [cytoplasm] + H+ [cytoplasm] + phosphate [cytoplasm] + icosanoyl-CoA [peroxisome]
   Genes: PXA2 and PXA1

74. fatty acyl-CoA transport via ABC system (C22:0) (r_2226)
   ATP [cytoplasm] + H2O [cytoplasm] + docosanoyl-CoA [cytoplasm] => ADP [cytoplasm] + H+ [cytoplasm] + phosphate [cytoplasm] + docosanoyl-CoA [peroxisome]
   Genes: PXA2 and PXA1

75. fatty acyl-CoA transport via ABC system (C24:0) (r_2227)
   ATP [cytoplasm] + H2O [cytoplasm] + tetracosanoyl-CoA [cytoplasm] => ADP [cytoplasm] + H+ [cytoplasm] + phosphate [cytoplasm] + tetracosanoyl-CoA [peroxisome]
   Genes: PXA2 and PXA1

76. fatty acyl-CoA transport via ABC system (C26:0) (r_2228)
   ATP [cytoplasm] + H2O [cytoplasm] + hexacosanoyl-CoA [cytoplasm] => ADP [cytoplasm] + H+ [cytoplasm] + hexacosanoyl-CoA [peroxisome] + phosphate [cytoplasm]
   Genes: PXA2 and PXA1

77. acyl-CoA oxidase (hexacosanoyl-CoA) (r_0122), EC 1.3.3.6
   hexacosanoyl-CoA + oxygen => hydrogen peroxide + trans-hexacos-2-enoyl-CoA  (peroxisome)
   Genes: POX1

78. catalase (No1) (r_0256No1)
   2 hydrogen peroxide [peroxisome] + 2.2222e-09 prot_G0VBK4 [cytoplasm] => 2 H2O [peroxisome] + oxygen [peroxisome]
   Genes: CTA1

79. mevalonate kinase (atp) (No1) (r_0735No1)
   (R)-mevalonate + ATP + 1.2684e-05 prot_G0VC91 => (R)-5-phosphomevalonic acid + ADP + H+  (cytoplasm)
   Genes: ERG12

80. mevalonate kinase (ctp) (No1) (r_0736No1)
   (R)-mevalonate + CTP + 1.2684e-05 prot_G0VC91 => (R)-5-phosphomevalonic acid + CDP + H+  (cytoplasm)
   Genes: ERG12

81. mevalonate kinase (gtp) (No1) (r_0737No1)
   (R)-mevalonate + GTP + 1.2684e-05 prot_G0VC91 => (R)-5-phosphomevalonic acid + GDP + H+  (cytoplasm)
   Genes: ERG12

82. mevalonate kinase (UTP) (No1) (r_0738No1)
   (R)-mevalonate + UTP + 1.2684e-05 prot_G0VC91 => (R)-5-phosphomevalonic acid + H+ + UDP  (cytoplasm)
   Genes: ERG12

83. isocitrate dehydrogenase (No1) (r_2131No1)
   isocitrate [mitochondrion] + NADP(+) [mitochondrion] + 4.7646e-06 prot_G0V5S1 [cytoplasm] => 2-oxoglutarate [mitochondrion] + CO2 [mitochondrion] + NADPH [mitochondrion]
   Genes: IDP1

84. isocitrate dehydrogenase (NADP) (r_0659), EC 1.1.1.42
   isocitrate + NADP(+) => 2-oxoglutarate + CO2 + NADPH  (cytoplasm)
   Genes: IDP2

85. isocitrate dehydrogenase (NADP) (reversible) (r_0659_REV), EC 1.1.1.42
   2-oxoglutarate + CO2 + NADPH => isocitrate + NADP(+)  (cytoplasm)
   Genes: IDP2

86. fatty-acid--CoA ligase (dodecanoate), ER membrane (r_2194), EC 6.2.1.3
   CoA + ATP + laurate => lauroyl-CoA + AMP + diphosphate  (endoplasmic reticulum membrane)
   Genes: FAA1

87. fatty-acid--CoA ligase (dodecanoate), ER membrane (reversible) (r_2194_REV), EC 6.2.1.3
   lauroyl-CoA + AMP + diphosphate => CoA + ATP + laurate  (endoplasmic reticulum membrane)
   Genes: FAA1

88. fatty-acid--CoA ligase (tetradecanoate), ER membrane (r_2195), EC 6.2.1.3
   CoA + ATP + myristate => myristoyl-CoA + AMP + diphosphate  (endoplasmic reticulum membrane)
   Genes: FAA4 or FAA1

89. fatty-acid--CoA ligase (tetradecanoate), ER membrane (reversible) (r_2195_REV), EC 6.2.1.3
   myristoyl-CoA + AMP + diphosphate => CoA + ATP + myristate  (endoplasmic reticulum membrane)
   Genes: FAA4 or FAA1

90. fatty-acid--CoA ligase (hexadecanoate), ER membrane (r_2196), EC 6.2.1.3
   CoA + ATP + palmitate => palmitoyl-CoA + AMP + diphosphate  (endoplasmic reticulum membrane)
   Genes: FAA4 or FAA1

91. fatty-acid--CoA ligase (hexadecanoate), ER membrane (reversible) (r_2196_REV), EC 6.2.1.3
   palmitoyl-CoA + AMP + diphosphate => CoA + ATP + palmitate  (endoplasmic reticulum membrane)
   Genes: FAA4 or FAA1

92. fatty-acid--CoA ligase (hexadecenoate), ER membrane (r_2197), EC 6.2.1.3
   CoA + ATP + palmitoleate => palmitoleoyl-CoA(4-) + AMP + diphosphate  (endoplasmic reticulum membrane)
   Genes: FAA4 or FAA1

93. fatty-acid--CoA ligase (hexadecenoate), ER membrane (reversible) (r_2197_REV), EC 6.2.1.3
   palmitoleoyl-CoA(4-) + AMP + diphosphate => CoA + ATP + palmitoleate  (endoplasmic reticulum membrane)
   Genes: FAA4 or FAA1

94. fatty-acid--CoA ligase (octadecanoate), ER membrane (r_2198), EC 6.2.1.3
   CoA + ATP + stearate => stearoyl-CoA + AMP + diphosphate  (endoplasmic reticulum membrane)
   Genes: FAA4 or FAA1

95. fatty-acid--CoA ligase (octadecanoate), ER membrane (reversible) (r_2198_REV), EC 6.2.1.3
   stearoyl-CoA + AMP + diphosphate => CoA + ATP + stearate  (endoplasmic reticulum membrane)
   Genes: FAA4 or FAA1

96. fatty-acid--CoA ligase (octadecenoate), ER membrane (r_2199), EC 6.2.1.3
   CoA + ATP + oleate => oleoyl-CoA + AMP + diphosphate  (endoplasmic reticulum membrane)
   Genes: FAA4 or FAA1

97. fatty-acid--CoA ligase (octadecenoate), ER membrane (reversible) (r_2199_REV), EC 6.2.1.3
   oleoyl-CoA + AMP + diphosphate => CoA + ATP + oleate  (endoplasmic reticulum membrane)
   Genes: FAA4 or FAA1

98. fatty-acid--CoA ligase (dodecanoate), lipid particle (r_2200), EC 6.2.1.3
   CoA + ATP + laurate => diphosphate + AMP + lauroyl-CoA  (lipid particle)
   Genes: FAA1

99. fatty-acid--CoA ligase (dodecanoate), lipid particle (reversible) (r_2200_REV), EC 6.2.1.3
   diphosphate + AMP + lauroyl-CoA => CoA + ATP + laurate  (lipid particle)
   Genes: FAA1

100. fatty-acid--CoA ligase (tetradecanoate), lipid particle (r_2201), EC 6.2.1.3
   CoA + ATP + myristate => diphosphate + AMP + myristoyl-CoA  (lipid particle)
   Genes: FAA4 or FAA1

101. fatty-acid--CoA ligase (tetradecanoate), lipid particle (reversible) (r_2201_REV), EC 6.2.1.3
   diphosphate + AMP + myristoyl-CoA => CoA + ATP + myristate  (lipid particle)
   Genes: FAA4 or FAA1

102. fatty-acid--CoA ligase (hexadecanoate), lipid particle (r_2202), EC 6.2.1.3
   CoA + ATP + palmitate => diphosphate + AMP + palmitoyl-CoA  (lipid particle)
   Genes: FAA4 or FAA1

103. fatty-acid--CoA ligase (hexadecanoate), lipid particle (reversible) (r_2202_REV), EC 6.2.1.3
   diphosphate + AMP + palmitoyl-CoA => CoA + ATP + palmitate  (lipid particle)
   Genes: FAA4 or FAA1

104. fatty-acid--CoA ligase (hexadecenoate), lipid particle (r_2203), EC 6.2.1.3
   CoA + ATP + palmitoleate => diphosphate + AMP + palmitoleoyl-CoA(4-)  (lipid particle)
   Genes: FAA4 or FAA1

105. fatty-acid--CoA ligase (hexadecenoate), lipid particle (reversible) (r_2203_REV), EC 6.2.1.3
   diphosphate + AMP + palmitoleoyl-CoA(4-) => CoA + ATP + palmitoleate  (lipid particle)
   Genes: FAA4 or FAA1

106. fatty-acid--CoA ligase (octadecanoate), lipid particle (r_2204), EC 6.2.1.3
   CoA + ATP + stearate => diphosphate + AMP + stearoyl-CoA  (lipid particle)
   Genes: FAA4 or FAA1

107. fatty-acid--CoA ligase (octadecanoate), lipid particle (reversible) (r_2204_REV), EC 6.2.1.3
   diphosphate + AMP + stearoyl-CoA => CoA + ATP + stearate  (lipid particle)
   Genes: FAA4 or FAA1

108. fatty-acid--CoA ligase (octadecenoate), lipid particle (r_2205), EC 6.2.1.3
   CoA + ATP + oleate => diphosphate + AMP + oleoyl-CoA  (lipid particle)
   Genes: FAA4 or FAA1

109. fatty-acid--CoA ligase (octadecenoate), lipid particle (reversible) (r_2205_REV), EC 6.2.1.3
   diphosphate + AMP + oleoyl-CoA => CoA + ATP + oleate  (lipid particle)
   Genes: FAA4 or FAA1

110. fatty-acid--CoA ligase (arachidate), cell envelope (r_2209), EC 6.2.1.3
   ATP + CoA + arachidate => AMP + diphosphate + icosanoyl-CoA  (cell envelope)
   Genes: FAA3

111. fatty-acid--CoA ligase (arachidate), cell envelope (reversible) (r_2209_REV), EC 6.2.1.3
   AMP + diphosphate + icosanoyl-CoA => ATP + CoA + arachidate  (cell envelope)
   Genes: FAA3

112. fatty-acid--CoA ligase (behenate), cell envelope (r_2210), EC 6.2.1.3
   ATP + CoA + behenate => AMP + diphosphate + docosanoyl-CoA  (cell envelope)
   Genes: FAA3

113. fatty-acid--CoA ligase (behenate), cell envelope (reversible) (r_2210_REV), EC 6.2.1.3
   AMP + diphosphate + docosanoyl-CoA => ATP + CoA + behenate  (cell envelope)
   Genes: FAA3

114. fatty-acid--CoA ligase (lignoceric acid), cell envelope (r_2211), EC 6.2.1.3
   ATP + CoA + lignoceric acid => AMP + diphosphate + tetracosanoyl-CoA  (cell envelope)
   Genes: FAA3

115. fatty-acid--CoA ligase (lignoceric acid), cell envelope (reversible) (r_2211_REV), EC 6.2.1.3
   AMP + diphosphate + tetracosanoyl-CoA => ATP + CoA + lignoceric acid  (cell envelope)
   Genes: FAA3

116. fatty-acid--CoA ligase (cerotic acid), cell envelope (r_2212), EC 6.2.1.3
   ATP + CoA + cerotic acid => AMP + diphosphate + hexacosanoyl-CoA  (cell envelope)
   Genes: FAA3

117. fatty-acid--CoA ligase (cerotic acid), cell envelope (reversible) (r_2212_REV), EC 6.2.1.3
   AMP + diphosphate + hexacosanoyl-CoA => ATP + CoA + cerotic acid  (cell envelope)
   Genes: FAA3